Organism: Arabidopsis thaliana
Source: MapMan bin assignment (PLAZA 5.0)

Genes assigned to this bin (1):
- ERS (glutamate tRNA synthetase)

MapMan bin: Coenzyme metabolism > tetrapyrrol biosynthesis > 5-aminolevulinic acid formation > glutamyl-tRNA synthetase (GluRS)
Identifier: 7.12.1.1
Parent bin: Coenzyme metabolism > tetrapyrrol biosynthesis > 5-aminolevulinic acid formation
